Pathway: Base excision repair - Ornithobacterium rhinotracheale DSM 15997
KEGG pathway orh03410
Organism: Ornithobacterium rhinotracheale DSM 15997 (Prokaryotes > Bacteria > Bacteroidota > Ornithobacterium)
The steps and any description are KEGG's general ones. This genome's genes are matched to them by orthology.
Class: Genetic Information Processing > Replication and repair

Base excision repair (BER) is the predominant DNA damage repair pathway for the processing of small base lesions, derived from oxidation and alkylation damages. BER is normally defined as DNA repair initiated by lesion-specific DNA glycosylases and completed by either of the two sub-pathways: short-patch BER where only one nucleotide is replaced and long-patch BER where 2-13 nucleotides are replaced. Each sub-pathway of BER relies on the formation of protein complexes that assemble at the site of the DNA lesion and facilitate repair in a coordinated fashion. This process of complex formation appears to provide an increase in specificity and efficiency to the BER pathway, thereby facilitating the maintenance of genome integrity by preventing the accumulation of highly toxic repair intermediates.

Genes:
  Ornrh_0823: endonuclease III, DNA-(apurinic or apyrimidinic site) lyase [K10773; EC 3.2.2.-, 4.2.99.18]
  Ornrh_1945: Uracil-DNA glycosylase [K03648; EC 3.2.2.27]
  Ornrh_1006: A/G-specific DNA-adenine glycosylase [K03575; EC 3.2.2.31]
  Ornrh_1144: exodeoxyribonuclease III [K01142; EC 3.1.11.2]
  Ornrh_0645: DNA polymerase I [K02335; EC 2.7.7.7]
  Ornrh_0650: exonuclease RecJ [K07462; EC 3.1.-.-]
  Ornrh_1979: DNA ligase, NAD-dependent [K01972; EC 6.5.1.2]
